Pathway: Tryptophan metabolism - Bradyrhizobium roseum
KEGG pathway bros00380
Organism: Bradyrhizobium roseum (Prokaryotes > Bacteria > Alphaproteobacteria > Bradyrhizobium)
The steps and any description are KEGG's general ones. This genome's genes are matched to them by orthology.
Only part of this genome's gene assignments is listed here.
Class: Metabolism > Amino acid metabolism

[Reactions]
- L-Formylkynurenine => L-Kynurenine. L-Formylkynurenine + H2O <=> Formate + L-Kynurenine (R01959, EC 3.5.1.9). Catalysed by arylformamidase: QUH67_26240, QUH67_27260.
- 3-Hydroxyanthranilate => Cinnavalininate. 2 3-Hydroxyanthranilate + 4 Oxygen <=> Cinnavalininate + 2 Superoxide + 2 Hydrogen peroxide + 2 H+ (R02670, EC 1.11.1.21, 1.11.1.6). Catalysed by catalase: QUH67_25475, QUH67_31090; catalase-peroxidase: katG (QUH67_00270).
- Indole-3-acetaldehyde => Indole-3-acetate. Indole-3-acetaldehyde + NAD+ + H2O <=> Indole-3-acetate + NADH + H+ (R02678, EC 1.2.1.3). Catalysed by aldehyde dehydrogenase (NAD+): QUH67_06705, QUH67_26565.
- (Indol-3-yl)acetamide => Indole-3-acetate. (Indol-3-yl)acetamide + H2O <=> Indole-3-acetate + Ammonia (R03096, EC 3.5.1.4). Catalysed by amidase: QUH67_03145, QUH67_07030, QUH67_08135, QUH67_22215, QUH67_22365, QUH67_23270, QUH67_23310, QUH67_23625, QUH67_26245, QUH67_27335, QUH67_31970, QUH67_32370.
- 3-Indoleacetonitrile => (Indol-3-yl)acetamide. (Indol-3-yl)acetamide <=> 3-Indoleacetonitrile + H2O (R04020, EC 4.2.1.84). Catalysed by nitrile hydratase subunit alpha: nthA (QUH67_18160); nitrile hydratase subunit beta: nthB (QUH67_18165).
- Formylanthranilate => Anthranilate. Formylanthranilate + H2O <=> Formate + Anthranilate (R00988, EC 3.5.1.9). Catalysed by arylformamidase: QUH67_26240, QUH67_27260.
- 3-Hydroxykynurenamine => 4,8-Dihydroxyquinoline. 3-Hydroxykynurenamine + Oxygen <=> 4,8-Dihydroxyquinoline + Ammonia + Hydrogen peroxide (R04907, EC 1.4.3.4). Catalysed by monoamine oxidase: QUH67_01465.
- 2-Oxoadipate => Glutaryl-CoA. 2-Oxoadipate + CoA + NAD+ <=> Glutaryl-CoA + CO2 + NADH + H+ (R01933, EC 1.2.1.-). Catalysed by dihydrolipoyl dehydrogenase: lpdA (QUH67_01975), lpdA (QUH67_16995); 2-oxoglutarate dehydrogenase E2 component (dihydrolipoamide succinyltransferase): odhB (QUH67_01965).
- Crotonoyl-CoA => (S)-3-Hydroxybutanoyl-CoA. (S)-3-Hydroxybutanoyl-CoA <=> Crotonoyl-CoA + H2O (R03026, EC 4.2.1.17). Catalysed by enoyl-CoA hydratase: QUH67_12135; 3-hydroxyacyl-CoA dehydrogenase / enoyl-CoA hydratase / 3-hydroxybutyryl-CoA epimerase: QUH67_03425, QUH67_28715.
- (S)-3-Hydroxybutanoyl-CoA => Acetoacetyl-CoA. (S)-3-Hydroxybutanoyl-CoA + NAD+ <=> Acetoacetyl-CoA + NADH + H+ (R01975, EC 1.1.1.35). Catalysed by 3-hydroxyacyl-CoA dehydrogenase / enoyl-CoA hydratase / 3-hydroxybutyryl-CoA epimerase: QUH67_03425, QUH67_28715.
- Acetoacetyl-CoA => Acetyl-CoA. 2 Acetyl-CoA <=> CoA + Acetoacetyl-CoA (R00238, EC 2.3.1.9). Catalysed by acetyl-CoA C-acetyltransferase: QUH67_03015, QUH67_03420, QUH67_09325, QUH67_11215, QUH67_14360, QUH67_20825, QUH67_26105, QUH67_27330, QUH67_28720, QUH67_31945.
- 5-Hydroxy-N-formylkynurenine => 5-Hydroxykynurenine. 5-Hydroxy-N-formylkynurenine + H2O <=> 5-Hydroxykynurenine + Formate (R04911, EC 3.5.1.9). Catalysed by arylformamidase: QUH67_26240, QUH67_27260.
- 5-Hydroxykynurenamine => 4,6-Dihydroxyquinoline. 5-Hydroxykynurenamine + H2O + Oxygen <=> 4,6-Dihydroxyquinoline + Ammonia + Hydrogen peroxide + H2O (R04908, EC 1.4.3.4). Catalysed by monoamine oxidase: QUH67_01465.
- Serotonin => 5-Hydroxyindoleacetaldehyde. Serotonin + H2O + Oxygen <=> 5-Hydroxyindoleacetaldehyde + Ammonia + Hydrogen peroxide (R02908, EC 1.4.3.4). Catalysed by monoamine oxidase: QUH67_01465.
- 5-Hydroxyindoleacetaldehyde => 5-Hydroxyindoleacetate. 5-Hydroxyindoleacetaldehyde + NAD+ + H2O <=> 5-Hydroxyindoleacetate + H+ + NADH (R04903, EC 1.2.1.3). Catalysed by aldehyde dehydrogenase (NAD+): QUH67_06705, QUH67_26565.
- Tryptamine => Indole-3-acetaldehyde. Tryptamine + H2O + Oxygen <=> Indole-3-acetaldehyde + Ammonia + Hydrogen peroxide (R02173, EC 1.4.3.4). Catalysed by monoamine oxidase: QUH67_01465.
